Purine synthesis in Roseburia hominis ERR1022292
Subsystem of AGORA2 Roseburia hominis ERR1022292, a genome-scale metabolic model of Roseburia hominis ERR1022292, version 2.01. It holds 11 reactions and 19 genes.

reaction | equation | compartment | EC | gene rule | PMID
ADSL1r: adenylsuccinate lyase | N6-(1,2-Dicarboxyethyl)-AMP <-> AMP + Fumarate | cytosol | 4.3.2.2 | ERR1022292.contigs.RAST.CDS.1778 or ERR1022292.contigs.RAST.CDS.4029 | -
ADSL2r: adenylosuccinate lyase | (S)-2-[5-Amino-1-(5-phospho-D-ribosyl)imidazole-4-carboxamido]succinate <-> 5-Amino-1-(5-Phospho-D-ribosyl)imidazole-4-carboxamide + Fumarate | cytosol | 4.3.2.2 | ERR1022292.contigs.RAST.CDS.4029 or ERR1022292.contigs.RAST.CDS.1778 | -
AICART: Phosphoribosylaminoimidazolecarboxamide Formyltransferase | 10-Formyltetrahydrofolate + 5-Amino-1-(5-Phospho-D-ribosyl)imidazole-4-carboxamide <-> 5-Formamido-1-(5-phospho-D-ribosyl)imidazole-4-carboxamide + 5,6,7,8-Tetrahydrofolate | cytosol | 2.1.2.3 | (ERR1022292.contigs.RAST.CDS.1433 or ERR1022292.contigs.RAST.CDS.1775 or ERR1022292.contigs.RAST.CDS.5960) and (ERR1022292.contigs.RAST.CDS.1433 or ERR1022292.contigs.RAST.CDS.1775 or ERR1022292.contigs.RAST.CDS.5960) | -
IMPC: IMP Cyclohydrolase | H2O + IMP <-> 5-Formamido-1-(5-phospho-D-ribosyl)imidazole-4-carboxamide | cytosol | 2.1.2.3, 3.5.4.10 | (ERR1022292.contigs.RAST.CDS.1775 or ERR1022292.contigs.RAST.CDS.1433 or ERR1022292.contigs.RAST.CDS.5960) and (ERR1022292.contigs.RAST.CDS.1775 or ERR1022292.contigs.RAST.CDS.1433 or ERR1022292.contigs.RAST.CDS.5960) | -
GLUPRT: Glutamine Phosphoribosyldiphosphate Amidotransferase | L-glutamine + H2O + 5-Phospho-alpha-D-ribose 1-diphosphate -> L-glutamate + Diphosphate + 5-Phospho-beta-D-ribosylamine | cytosol | 2.4.2.14 | ERR1022292.contigs.RAST.CDS.4027 or ERR1022292.contigs.RAST.CDS.5863 | -
PRAGS: phosphoribosylglycinamide synthetase | ATP + Glycine + 5-Phospho-beta-D-ribosylamine -> ADP + N1-(5-Phospho-D-ribosyl)glycinamide + H+ + phosphate | cytosol | 6.3.4.13 | ERR1022292.contigs.RAST.CDS.1776 or ERR1022292.contigs.RAST.CDS.3689 | -
GARFTi: phosphoribosylglycinamide formyltransferase, irreversible | 10-Formyltetrahydrofolate + N1-(5-Phospho-D-ribosyl)glycinamide -> N2-Formyl-N1-(5-phospho-D-ribosyl)glycinamide + H+ + 5,6,7,8-Tetrahydrofolate | cytosol | 2.1.2.2 | ERR1022292.contigs.RAST.CDS.1774 or ERR1022292.contigs.RAST.CDS.3688 | -
PRFGS: Phosphoribosylformylglycinamidine Synthase | ATP + N2-Formyl-N1-(5-phospho-D-ribosyl)glycinamide + L-glutamine + H2O -> ADP + 2-(Formamido)-N1-(5-phospho-D-ribosyl)acetamidine + L-glutamate + H+ + phosphate | cytosol | 6.3.5.3 | (ERR1022292.contigs.RAST.CDS.1777 or ERR1022292.contigs.RAST.CDS.4017) and (ERR1022292.contigs.RAST.CDS.4017 or ERR1022292.contigs.RAST.CDS.1777) and unknown gene | -
PRAIS: phosphoribosylaminoimidazole synthase | ATP + 2-(Formamido)-N1-(5-phospho-D-ribosyl)acetamidine -> ADP + 5-amino-1-(5-phospho-D-ribosyl)imidazole + 2 H+ + phosphate | cytosol | 6.3.3.1 | ERR1022292.contigs.RAST.CDS.3687 or ERR1022292.contigs.RAST.CDS.1773 | -
AIRC4: Phosphoribosylaminoimidazole carboxylase | 5-amino-1-(5-phospho-D-ribosyl)imidazole + ATP + Bicarbonate -> 5-amino-1-(5-phospho-D-ribosyl)imidazole-4-carboxylate + ADP + H+ + phosphate | cytosol | 4.1.1.21 | unknown gene and (ERR1022292.contigs.RAST.CDS.1771 or ERR1022292.contigs.RAST.CDS.3686) | -
PRASCSi: phosphoribosylaminoimidazolesuccinocarboxamide synthase | 5-amino-1-(5-phospho-D-ribosyl)imidazole-4-carboxylate + L-aspartate + ATP -> (S)-2-[5-Amino-1-(5-phospho-D-ribosyl)imidazole-4-carboxamido]succinate + ADP + H+ + phosphate | cytosol | 6.3.2.6 | ERR1022292.contigs.RAST.CDS.4026 or ERR1022292.contigs.RAST.CDS.1772 | -

Genes: ERR1022292.contigs.RAST.CDS.1778, ERR1022292.contigs.RAST.CDS.4029, ERR1022292.contigs.RAST.CDS.1433, ERR1022292.contigs.RAST.CDS.1775, ERR1022292.contigs.RAST.CDS.5960, ERR1022292.contigs.RAST.CDS.1771, ERR1022292.contigs.RAST.CDS.3686, ERR1022292.contigs.RAST.CDS.1774, ERR1022292.contigs.RAST.CDS.3688, ERR1022292.contigs.RAST.CDS.4027, ERR1022292.contigs.RAST.CDS.5863, ERR1022292.contigs.RAST.CDS.1776, ERR1022292.contigs.RAST.CDS.3689, ERR1022292.contigs.RAST.CDS.3687, ERR1022292.contigs.RAST.CDS.1773, ERR1022292.contigs.RAST.CDS.4026, ERR1022292.contigs.RAST.CDS.1772, ERR1022292.contigs.RAST.CDS.1777, ERR1022292.contigs.RAST.CDS.4017